KDO(2)-lipid A biosynthesis in Phyllobacterium bourgognense

Class: Glycolipid biosynthesis. Proteins placed by automatic annotation (unreviewed entries).

Other members. Genes: acpP (C7476_10395, A0A368YYH9), C7476_102230 (A0A368Z1B2)
